Lipid metabolism > lipid trafficking > endoplasmic reticulum-plastid lipid transfer > phospholipid transverse translocation > phospholipid scramblase
Medicago truncatula, MapMan bin assignment (PLAZA 5.0)

Identifier: 5.8.2.1.2
Parent bin: Lipid metabolism > lipid trafficking > endoplasmic reticulum-plastid lipid transfer > phospholipid transverse translocation

Genes assigned to this bin (1):
- Medtr4g077510
